A KEGG organism pathway
Organism: Vibrio gigantis (Prokaryotes > Bacteria > other Gammaproteobacteria > Vibrio)
Genes are placed on KEGG's reference pathway by orthology. The organism may not use every step.

Reaction sequence 1 (genes listed for only part of it)
1) L-Aspartate => 4-Phospho-L-aspartate. ATP + L-Aspartate <=> ADP + 4-Phospho-L-aspartate (R00480, EC 2.7.2.4). Catalysed by aspartate kinase: MID13_13000, lysC (MID13_01675); bifunctional aspartokinase / homoserine dehydrogenase 1: thrA (MID13_02485); bifunctional aspartokinase / homoserine dehydrogenase 2: MID13_14340.
2) 4-Phospho-L-aspartate => L-Aspartate 4-semialdehyde. L-Aspartate 4-semialdehyde + Orthophosphate + NADP+ <=> 4-Phospho-L-aspartate + NADPH + H+ (R02291, EC 1.2.1.11). Catalysed by aspartate-semialdehyde dehydrogenase: asd (MID13_10820), MID13_11060.
3) L-Aspartate 4-semialdehyde <=> L-Homoserine. L-Homoserine + NAD+ <=> L-Aspartate 4-semialdehyde + NADH + H+ (R01773, EC 1.1.1.3). Catalysed by bifunctional aspartokinase / homoserine dehydrogenase 1: thrA; bifunctional aspartokinase / homoserine dehydrogenase 2: MID13_14340. Alternatively: L-Homoserine + NADP+ <=> L-Aspartate 4-semialdehyde + NADPH + H+ (R01775, EC 1.1.1.3). Catalysed by bifunctional aspartokinase / homoserine dehydrogenase 1: thrA; bifunctional aspartokinase / homoserine dehydrogenase 2: MID13_14340.
4) L-Homoserine <=> O-Succinyl-L-homoserine. Succinyl-CoA + L-Homoserine <=> CoA + O-Succinyl-L-homoserine (R01777, EC 2.3.1.46). Catalysed by homoserine O-succinyltransferase/O-acetyltransferase: metA (MID13_06965).
5) O-Succinyl-L-homoserine => L-Cystathionine. O-Succinyl-L-homoserine + L-Cysteine <=> L-Cystathionine + Succinate (R03260, EC 2.5.1.48). Catalysed by cystathionine gamma-synthase: MID13_14345.
6) From the product of step 3: L-Homoserine => O-Phospho-L-homoserine. ATP + L-Homoserine <=> ADP + O-Phospho-L-homoserine (R01771, EC 2.7.1.39). Catalysed by homoserine kinase: thrB (MID13_02490).
7) O-Phospho-L-homoserine => L-Cystathionine. Reaction R13363. No gene is listed for this step.
8) L-Cystathionine => L-Homocysteine. L-Cystathionine + H2O <=> L-Homocysteine + Ammonia + Pyruvate (R01286, EC 4.4.1.13). Catalysed by cysteine-S-conjugate beta-lyase: MID13_05600; cysteine-S-conjugate beta-lyase: MID13_22325, MID13_23420.
9) L-Homocysteine => L-Methionine. 5-Methyltetrahydrofolate + L-Homocysteine <=> Tetrahydrofolate + L-Methionine (R00946, EC 2.1.1.13). Catalysed by 5-methyltetrahydrofolate--homocysteine methyltransferase: metH (MID13_01670). Alternatively: 5-Methyltetrahydropteroyltri-L-glutamate + L-Homocysteine <=> Tetrahydropteroyltri-L-glutamate + L-Methionine (R04405, EC 2.1.1.14). Catalysed by 5-methyltetrahydropteroyltriglutamate--homocysteine methyltransferase: MID13_08940, metE (MID13_09875).

Reaction sequence 2
1) L-Serine <=> O-Acetyl-L-serine. L-Serine + Acetyl-CoA <=> O-Acetyl-L-serine + CoA (R00586, EC 2.3.1.30). Catalysed by serine O-acetyltransferase: MID13_00900, cysE (MID13_00990).
2) O-Acetyl-L-serine + Hydrogen sulfide => L-Cysteine. O-Acetyl-L-serine + Hydrogen sulfide <=> L-Cysteine + Acetate (R00897, EC 2.5.1.47). Catalysed by cysteine synthase: MID13_17620, MID13_04565, cysK (MID13_11515).

Reaction sequence 3 (genes listed for only part of it)
1) L-Methionine => S-Adenosyl-L-methionine. Orthophosphate + Diphosphate + S-Adenosyl-L-methionine <=> ATP + L-Methionine + H2O (R00177, EC 2.5.1.6). Catalysed by S-adenosylmethionine synthetase: metK (MID13_13260).
2) S-Adenosyl-L-methionine => S-Adenosyl-L-homocysteine. Reaction R10404. No gene is listed for this step.
3) S-Adenosyl-L-homocysteine => S-Ribosyl-L-homocysteine. S-Adenosyl-L-homocysteine + H2O <=> S-Ribosyl-L-homocysteine + Adenine (R00194, EC 3.2.2.9). Catalysed by adenosylhomocysteine nucleosidase: mtnN (MID13_02420).
4) S-Ribosyl-L-homocysteine => L-Homocysteine. S-Ribosyl-L-homocysteine <=> (S)-4,5-Dihydroxypentane-2,3-dione + L-Homocysteine (R01291, EC 4.4.1.21). Catalysed by S-ribosylhomocysteine lyase: luxS (MID13_12900).
5) L-Homocysteine => L-Cystathionine. Reaction R10305. No gene is listed for this step.
6) L-Cystathionine <=> L-Cysteine. Reaction R01001. No gene is listed for this step.

Further reactions
  5'-Methylthioadenosine => 5-Methylthio-D-ribose. 5'-Methylthioadenosine + H2O <=> Adenine + 5-Methylthio-D-ribose (R01401, EC 3.2.2.9). Catalysed by adenosylhomocysteine nucleosidase: mtnN.
  5'-Methylthioadenosine => S-Methyl-5-thio-D-ribose 1-phosphate. 5'-Methylthioadenosine + Orthophosphate <=> Adenine + S-Methyl-5-thio-D-ribose 1-phosphate (R01402, EC 2.4.2.28). Catalysed by purine-nucleoside/S-methyl-5'-thioadenosine phosphorylase / adenosine deaminase: pgeF (MID13_02795).
  4-Methylthio-2-oxobutanoic acid => L-Methionine. 4-Methylthio-2-oxobutanoic acid + L-Glutamate <=> L-Methionine + 2-Oxoglutarate (R07396, EC 2.6.1.57). Catalysed by aromatic-amino-acid transaminase: MID13_06150.
  Methanethiol => L-Methionine. O-Acetyl-L-homoserine + Methanethiol <=> L-Methionine + Acetate (R00651, EC 2.5.1.49). Catalysed by O-acetylhomoserine (thiol)-lyase: MID13_02060, MID13_06505.
  5'-Methylthioadenosine => 5'-S-Methyl-5'-thioinosine. 5'-Methylthioadenosine + H2O <=> 5'-S-Methyl-5'-thioinosine + Ammonia (R09660, EC 3.5.4.31). Catalysed by 5-methylthioadenosine/S-adenosylhomocysteine deaminase: MID13_01380, MID13_22830.
  S-Adenosyl-L-methionine => N-Acyl-L-homoserine lactone + 5'-Methylthioadenosine. Acyl-[acyl-carrier protein] + S-Adenosyl-L-methionine <=> Acyl-carrier protein + 5'-Methylthioadenosine + N-Acyl-L-homoserine lactone (R08940, EC 2.3.1.184). Catalysed by acyl homoserine lactone synthase: MID13_17085.
  S-Inosyl-L-homocysteine => S-Adenosyl-L-homocysteine. S-Adenosyl-L-homocysteine + H2O <=> S-Inosyl-L-homocysteine + Ammonia (R00193, EC 3.5.4.28). Catalysed by 5-methylthioadenosine/S-adenosylhomocysteine deaminase: MID13_01380, MID13_22830.
  L-Homoserine => O-Acetyl-L-homoserine. Acetyl-CoA + L-Homoserine <=> CoA + O-Acetyl-L-homoserine (R01776, EC 2.3.1.31). Catalysed by homoserine O-succinyltransferase/O-acetyltransferase: metA.
  O-Acetyl-L-homoserine => L-Homocysteine. O-Acetyl-L-homoserine + Hydrogen sulfide <=> L-Homocysteine + Acetate (R01287, EC 2.5.1.49). Catalysed by O-acetylhomoserine (thiol)-lyase: MID13_02060, MID13_06505.
  O-Acetyl-L-homoserine => L-Homocysteine. O-Acetyl-L-homoserine + Thiosulfate + Thioredoxin + H+ <=> L-Homocysteine + Sulfite + Thioredoxin disulfide + Acetate (R02026). Catalysed by cystathionine gamma-synthase: MID13_14345; O-acetylhomoserine (thiol)-lyase: MID13_02060, MID13_06505.
  O-Acetyl-L-homoserine => L-Cystathionine. O-Acetyl-L-homoserine + L-Cysteine <=> L-Cystathionine + Acetate (R03217, EC 2.5.1.48). Catalysed by cystathionine gamma-synthase: MID13_14345.
  O-Succinyl-L-homoserine => 2-Oxobutanoate. O-Succinyl-L-homoserine + H2O <=> 2-Oxobutanoate + Succinate + Ammonia (R00999, EC 2.5.1.48). Catalysed by cystathionine gamma-synthase: MID13_14345.
  2-Oxobutanoate <=> (S)-2-Aminobutanoate. (S)-2-Aminobutanoate + 2-Oxoglutarate <=> 2-Oxobutanoate + L-Glutamate (R10991, EC 2.6.1.42). Catalysed by branched-chain amino acid aminotransferase: MID13_15500.
  (S)-2-Aminobutanoate => gamma-L-Glutamyl-L-2-aminobutyrate. ATP + L-Glutamate + (S)-2-Aminobutanoate <=> ADP + Orthophosphate + gamma-L-Glutamyl-L-2-aminobutyrate (R10993, EC 6.3.2.2). Catalysed by glutamate---cysteine ligase: gshA (MID13_12910), gshA (MID13_16105).
  gamma-L-Glutamyl-L-2-aminobutyrate => Ophthalmate. ATP + gamma-L-Glutamyl-L-2-aminobutyrate + Glycine <=> ADP + Orthophosphate + Ophthalmate (R10994, EC 6.3.2.3). Catalysed by glutathione synthase: gshB (MID13_13290), MID13_16120.
  O-Succinyl-L-homoserine => L-Homocysteine. O-Succinyl-L-homoserine + Hydrogen sulfide <=> L-Homocysteine + Succinate (R01288, EC 2.5.1.48). Catalysed by cystathionine gamma-synthase: MID13_14345.
  L-Cysteine <=> Pyruvate. L-Cysteine + H2O <=> Hydrogen sulfide + Pyruvate + Ammonia (R00782, EC 4.4.1.13). Catalysed by cysteine-S-conjugate beta-lyase: MID13_05600; cysteine-S-conjugate beta-lyase: MID13_22325, MID13_23420.
  3-Sulfino-L-alanine <=> L-Alanine + Sulfur dioxide (R00863, EC 4.1.1.12). Catalysed by aspartate 4-decarboxylase: MID13_20680.
  3-Sulfino-L-alanine => 3-Sulfinylpyruvate. 3-Sulfino-L-alanine + 2-Oxoglutarate <=> 3-Sulfinylpyruvate + L-Glutamate (R02619, EC 2.6.1.1). Catalysed by aspartate aminotransferase: MID13_19625.
  Mercaptopyruvate => Pyruvate. Mercaptopyruvate + Thioredoxin <=> Hydrogen sulfide + Pyruvate + Thioredoxin disulfide (R03105, EC 2.8.1.2). Catalysed by thiosulfate/3-mercaptopyruvate sulfurtransferase: MID13_20785.
  L-Cysteine <=> Mercaptopyruvate. L-Cysteine + 2-Oxoglutarate <=> Mercaptopyruvate + Glutamate (R00896, EC 2.6.1.1). Catalysed by aspartate aminotransferase: MID13_19625.
  L-Cysteate <=> 3-Sulfopyruvate. L-Cysteate + 2-Oxoglutarate <=> 3-Sulfopyruvate + L-Glutamate (R02433, EC 2.6.1.1). Catalysed by aspartate aminotransferase: MID13_19625.
  L-Cysteine <=> D-Cysteine (R00903, EC 5.1.1.10). Catalysed by amino-acid racemase: MID13_16395.
  L-Cystine => Thiocysteine. L-Cystine + H2O <=> Pyruvate + Ammonia + Thiocysteine (R02408, EC 4.4.1.13). Catalysed by cysteine-S-conjugate beta-lyase: MID13_05600; cysteine-S-conjugate beta-lyase: MID13_22325, MID13_23420.
  L-Serine => Dehydroalanine. L-Serine <=> Dehydroalanine + H2O (R00590, EC 4.3.1.17). Catalysed by L-serine dehydratase: MID13_21100, MID13_04770, MID13_06210.
  O-Phospho-L-serine <=> 3-Phosphonooxypyruvate. O-Phospho-L-serine + 2-Oxoglutarate <=> 3-Phosphonooxypyruvate + L-Glutamate (R04173, EC 2.6.1.52). Catalysed by phosphoserine aminotransferase: serC (MID13_06110).
  3-Phosphonooxypyruvate <=> 3-Phospho-D-glycerate. 3-Phospho-D-glycerate + NAD+ <=> 3-Phosphonooxypyruvate + NADH + H+ (R01513, EC 1.1.1.95). Catalysed by D-3-phosphoglycerate dehydrogenase / 2-oxoglutarate reductase: serA (MID13_13210), MID13_07435.
  O-Phospho-L-serine => L-Cysteine. O-Phospho-L-serine + Hydrogen sulfide <=> L-Cysteine + Orthophosphate (R07274, EC 2.5.1.47). Catalysed by cysteine synthase: MID13_17620, MID13_04565, cysK.
  L-Methionine S-oxide => L-Methionine. L-Methionine + Thioredoxin disulfide + H2O <=> L-Methionine S-oxide + Thioredoxin (R02025, EC 1.8.4.14). Catalysed by L-methionine (R)-S-oxide reductase: MID13_08445.
  (2R)-3-Sulfolactate <=> 3-Sulfopyruvate. (2R)-3-Sulfolactate + NAD+ <=> 3-Sulfopyruvate + NADH + H+ (R07136, EC 1.1.1.37). Catalysed by malate dehydrogenase: mdh (MID13_01880).

Compounds on the reference map, across all species
S-Adenosyl-L-methionine; S-Adenosyl-L-homocysteine; Pyruvate; L-Alanine; L-Aspartate; Glutathione; Sulfate; L-Serine; L-Methionine; Sulfite; L-Cysteine; 2-Oxobutanoate; L-Homocysteine; 5'-Methylthioadenosine; 3-Phospho-D-glycerate; L-Homoserine; Hydrogen sulfide; Methanethiol; L-Aspartate 4-semialdehyde; L-Cystine; L-Cysteate; 3-Sulfino-L-alanine; D-Cysteine; Mercaptopyruvate; O-Acetyl-L-serine; O-Phospho-L-serine; O-Acetyl-L-homoserine; O-Succinyl-L-homoserine; S-Adenosylmethioninamine; 4-Methylthio-2-oxobutanoic acid; 1-Aminocyclopropane-1-carboxylate; L-Homocystine; Thiocysteine; Dehydroalanine; L-Cystathionine; (S)-2-Aminobutanoate; L-Methionine S-oxide; 4-Phospho-L-aspartate; 5-Methylthio-D-ribose; N-Formylmethionine; 3-Phosphonooxypyruvate; S-Inosyl-L-homocysteine; S-Ribosyl-L-homocysteine; S-Methyl-5-thio-D-ribose 1-phosphate; S-Methyl-5-thio-D-ribulose 1-phosphate; Nicotianamine; Aminoacyl-L-methionine; S-Glutathionyl-L-cysteine; 3-Sulfinylpyruvate; 3-Sulfopyruvate; 3-Mercaptolactate; S-Sulfo-L-cysteine; Ethylene; 3-(Methylthio)propanoate; Sulfur dioxide; 1-Deoxy-D-xylulose 5-phosphate; HSO3-; (S)-3-Sulfolactate; (2R)-3-Sulfolactate; 1,2-Dihydroxy-5-(methylthio)pent-1-en-3-one; 2,3-Diketo-5-methylthiopentyl-1-phosphate; 2-Hydroxy-3-keto-5-methylthiopentenyl-1-phosphate; N-Acyl-L-homoserine lactone; 5'-S-Methyl-5'-thioinosine; gamma-L-Glutamyl-L-2-aminobutyrate; Ophthalmate; S-Methyl-1-thio-D-xylulose 5-phosphate

The pathway described above: Cysteine and methionine metabolism - Vibrio gigantis
KEGG pathway vgi00270
Class: Metabolism > Amino acid metabolism

Cysteine and methionine are sulfur-containing amino acids. Cysteine is synthesized from serine through different pathways in different organism groups. In bacteria and plants, cysteine is converted from serine (via acetylserine) by transfer of hydrogen sulfide. In animals, methionine-derived homocysteine is used as sulfur source and its condensation product with serine (cystathionine) is converted to cysteine. Cysteine is metabolized to pyruvate in multiple routes. Methionine is an essential amino acid, which animals cannot synthesize. In bacteria and plants, methionine is synthesized from aspartate. S-Adenosylmethionine (SAM), synthesized from methionine and ATP, is a methyl group donor in many important transfer reactions including DNA methylation for regulation of gene expression. SAM may also be used to regenerate methionine in the methionine salvage pathway.

Modules complete in this genome
  Cysteine biosynthesis, serine => cysteine (M00021)
  Methionine biosynthesis, aspartate => homoserine => methionine (M00017)

Related pathways
  Glycolysis / Gluconeogenesis; Alanine, aspartate and glutamate metabolism; Glycine, serine and threonine metabolism; Valine, leucine and isoleucine biosynthesis; Taurine and hypotaurine metabolism; Glutathione metabolism; Pyruvate metabolism; Propanoate metabolism; Pantothenate and CoA biosynthesis; Terpenoid backbone biosynthesis; Sulfur metabolism
